Organism: Arachis duranensis
Source: PlantRegMap
Method: promoter scan with the factor's binding motif, no further support

Genes with the motif in their promoter (438):
Aradu.002J3, Aradu.05LIY, Aradu.085LG, Aradu.0924G, Aradu.0D2PX, Aradu.0EX29, Aradu.0KF8R, Aradu.0LC45, Aradu.0M8MM, Aradu.0NY83, Aradu.0Q24B, Aradu.0Q9GS, Aradu.0U7Y0, Aradu.0VC8H, Aradu.108ZP, Aradu.10XKC, Aradu.1195M, Aradu.12VDJ, Aradu.15FXQ, Aradu.173GL, Aradu.18XUI, Aradu.1R3H5, Aradu.1RS71, Aradu.22FIV, Aradu.22UP8,
Aradu.251QA, Aradu.26PT0, Aradu.28IY3, Aradu.28P5F, Aradu.29763, Aradu.2IG4B, Aradu.2M0W2, Aradu.2Q6VD, Aradu.2V46U, Aradu.2V4UA, Aradu.30086, Aradu.302GN, Aradu.30T5Z, Aradu.31PM4, Aradu.31WFK, Aradu.353YW, Aradu.35HL5, Aradu.365PU, Aradu.37N5F, Aradu.38T1L, Aradu.38ZXG, Aradu.39CB1, Aradu.3A52X, Aradu.3D3JJ, Aradu.3EV32,
Aradu.3HW1V, Aradu.3IN9Q, Aradu.3JZ9I, Aradu.3K27J, Aradu.3L5NK, Aradu.401JR, Aradu.451UQ, Aradu.463X7, Aradu.46LB0, Aradu.49524, Aradu.4F24Q, Aradu.4GI16, Aradu.4QD6E, Aradu.4S8PR, Aradu.4V6Q9, Aradu.4XZ0U, Aradu.51HWI, Aradu.529CR, Aradu.52G5L, Aradu.56KNJ, Aradu.56N4K, Aradu.57IQ7, Aradu.5BD4V, Aradu.5IY98, Aradu.5Q6DB,
Aradu.5T969, Aradu.5VY9W, Aradu.61FU3, Aradu.62JB6, Aradu.62RLS, Aradu.64PSN, Aradu.64X5L, Aradu.6896W, Aradu.68LAM, Aradu.6G88G, Aradu.6KQ9D, Aradu.6P0LY, Aradu.6T9HL, Aradu.6U63C, Aradu.6VT28, Aradu.6WC7F, Aradu.6Y6ET, Aradu.70QJA, Aradu.71KHE, Aradu.7233H, Aradu.724L3, Aradu.72FIQ, Aradu.734M4, Aradu.73ZLX, Aradu.7470I,
Aradu.773M5, Aradu.77RZJ, Aradu.78PP9, Aradu.79FM0, Aradu.7AB5W, Aradu.7HZ4H, Aradu.7JR4N, Aradu.7KH4Z, Aradu.7QV13, Aradu.7SM9X, Aradu.7TJ0A, Aradu.80DIT, Aradu.81973, Aradu.855EU, Aradu.86EM7, Aradu.86I8Y, Aradu.8782Z, Aradu.895HT, Aradu.8AT25, Aradu.8DR0J, Aradu.8JQ1E, Aradu.8N7Z6, Aradu.8R7XJ, Aradu.8TG7Z, Aradu.8Z41T,
Aradu.92926, Aradu.94Q69, Aradu.97LA5, Aradu.992XN, Aradu.9ES8Y, Aradu.9M0EU, Aradu.9NJ0M, Aradu.9R9X3, Aradu.9V9BC, Aradu.9W4JC, Aradu.9Y5KL, Aradu.9Y73E, Aradu.9YL2F, Aradu.A1H7V, Aradu.A2T6H, Aradu.A3EP0, Aradu.A3PZK, Aradu.A3TK2, Aradu.A3YT5, Aradu.A4K6S, Aradu.AD5J0, Aradu.AH5QJ, Aradu.AJ8PW, Aradu.AK4LW, Aradu.ARU8D,
Aradu.AY4FE, Aradu.B1NGL, Aradu.B2N8Q, Aradu.B356G, Aradu.B47XB, Aradu.B63C9, Aradu.B8F0I, Aradu.B9QD5, Aradu.BC4NW, Aradu.BS04E, Aradu.C1NT8, Aradu.C23TA, Aradu.C5BHP, Aradu.C70BH, Aradu.C7Q55, Aradu.C8WPL, Aradu.C9RZ4, Aradu.CA1EG, Aradu.CCC04, Aradu.CED81, Aradu.CIT2W, Aradu.CK0W6, Aradu.CLG5D, Aradu.CPQ8M, Aradu.CQN7Q,
Aradu.CX22A, Aradu.CZ3ID, Aradu.D039U, Aradu.D0K2K, Aradu.D1T1G, Aradu.D4KTP, Aradu.DB2R5, Aradu.DBT2P, Aradu.DME0M, Aradu.DMV9T, Aradu.DRR24, Aradu.E41UY, Aradu.E4EAA, Aradu.E4IE7, Aradu.E9LNV, Aradu.EB5L3, Aradu.ED00L, Aradu.EG2K3, Aradu.EHA06, Aradu.EJS4C, Aradu.EL623, Aradu.EP425, Aradu.EV2Z9, Aradu.EW5Z2, Aradu.EY0QV,
Aradu.F48KW, Aradu.F6V56, Aradu.F7AHW, Aradu.FC4MN, Aradu.FC7FL, Aradu.FH1T2, Aradu.FV4D1, Aradu.FWZ0U, Aradu.G0NBN, Aradu.G1F7C, Aradu.G2RZC, Aradu.G2Y6M, Aradu.G80YW, Aradu.G89CP, Aradu.GBS9S, Aradu.GD6ZB, Aradu.GI6UB, Aradu.GK38A, Aradu.GLM5E, Aradu.GU0Z2, Aradu.GU1PW, Aradu.GVE3Y, Aradu.H2LY1, Aradu.H36S4, Aradu.H8ZFN,
Aradu.H9VE0, Aradu.HHL1H, Aradu.HK9XD, Aradu.HPR83, Aradu.HR1AD, Aradu.HS6A6, Aradu.HX36X, Aradu.HX9PW, Aradu.HXT0H, Aradu.HZL2S, Aradu.I0MJX, Aradu.I82PR, Aradu.IAH49, Aradu.ICY54, Aradu.IDZ6J, Aradu.IV50U, Aradu.IXX3X, Aradu.IZ2ME, Aradu.J0KP3, Aradu.J36CM, Aradu.J4R4W, Aradu.J5N9U, Aradu.J5RA5, Aradu.J63EJ, Aradu.J6F5H,
Aradu.J90Q6, Aradu.J9ALL, Aradu.JS58N, Aradu.JT48R, Aradu.JV19Z, Aradu.JZK1S, Aradu.JZS5F, Aradu.K81IQ, Aradu.K8VV6, Aradu.KEY3H, Aradu.KF5SH, Aradu.KT6I1, Aradu.KUT09, Aradu.KWX5Q, Aradu.L0G5R, Aradu.L4EGT, Aradu.L5RFW, Aradu.LBD98, Aradu.LG0Z0, Aradu.LH1JG, Aradu.LJ1EB, Aradu.LM2ZT, Aradu.LQT7X, Aradu.LS3YX, Aradu.LSL3G,
Aradu.M1U5G, Aradu.M2Q5T, Aradu.M34BL, Aradu.M5AZ6, Aradu.M6HNJ, Aradu.M713F, Aradu.M9CLB, Aradu.MCD22, Aradu.MH3IV, Aradu.MK1FN, Aradu.MM1X2, Aradu.MQ2DW, Aradu.MU3NS, Aradu.MVM9Y, Aradu.MZH1V, Aradu.N1HDN, Aradu.N3RF1, Aradu.N446Y, Aradu.N549Z, Aradu.NG04Z, Aradu.NG4LQ, Aradu.NIN69, Aradu.NMQ1N, Aradu.NND87, Aradu.NU7E7,
Aradu.NX3Y5, Aradu.P3C6F, Aradu.P4PR7, Aradu.P7M2V, Aradu.P8NUI, Aradu.PLD9H, Aradu.Q0NSJ, Aradu.Q9S6H, Aradu.Q9ST3, Aradu.QCA0Y, Aradu.QD8G9, Aradu.QFD13, Aradu.QK4SE, Aradu.QKY9N, Aradu.QLC73, Aradu.QM05Z, Aradu.QX7IX, Aradu.R03U9, Aradu.R1IJ4, Aradu.R2NVX, Aradu.R2RMR, Aradu.R3RH0, Aradu.R57KJ, Aradu.R77ZC, Aradu.R7LNQ,
Aradu.RC8N3, Aradu.RE2WJ, Aradu.RS0GS, Aradu.RT2GZ, Aradu.RYY5P, Aradu.S0VR2, Aradu.S2QQ6, Aradu.S81DE, Aradu.S8QFF, Aradu.S9KCX, Aradu.SA1Z1, Aradu.SJ8S8, Aradu.SPV18, Aradu.SR1SP, Aradu.SV33Z, Aradu.SXB7Z, Aradu.SZS9H, Aradu.T1HSP, Aradu.T3V5H, Aradu.T7MUN, Aradu.T8YE2, Aradu.TA471, Aradu.TI0J6, Aradu.TIB36, Aradu.TJ47H,
Aradu.TP0J7, Aradu.TP9JP, Aradu.TUR0Y, Aradu.TW5JZ, Aradu.TX0HG, Aradu.TZ0YG, Aradu.U1XFT, Aradu.U28DN, Aradu.U62KP, Aradu.U876F, Aradu.UC0G4, Aradu.UGB2T, Aradu.UIP3J, Aradu.UM04G, Aradu.UP3E6, Aradu.UP9EQ, Aradu.V0C7N, Aradu.V336E, Aradu.V6VEV, Aradu.V6ZMF, Aradu.V9UDT, Aradu.VC6QR, Aradu.VD5IM, Aradu.VDW04, Aradu.VKF10,
Aradu.VQR51, Aradu.VS7XS, Aradu.VSQ1I, Aradu.VW1UV, Aradu.VXS15, Aradu.W0IFK, Aradu.W3ND6, Aradu.W46ZZ, Aradu.W4DDQ, Aradu.W6BY4, Aradu.W7WN6, Aradu.W9MLN, Aradu.WBM86, Aradu.WG7UX, Aradu.WH7SZ, Aradu.WM2AE, Aradu.WP1TU, Aradu.WR6I4, Aradu.WRA79, Aradu.WX9M5, Aradu.X1ANV, Aradu.X1DDM, Aradu.X30C3, Aradu.X9V9T, Aradu.XA9R1,
Aradu.XBU3R, Aradu.XD13B, Aradu.XF6HL, Aradu.XFQ8L, Aradu.XLL4A, Aradu.XN3IU, Aradu.XNC7S, Aradu.XV119, Aradu.Y02KH, Aradu.Y1LT0, Aradu.Y3TY0, Aradu.YB0RJ, Aradu.YC877, Aradu.YE35L, Aradu.YF0WH, Aradu.YLB96, Aradu.YMR36, Aradu.YZ74J, Aradu.Z03WD, Aradu.Z0P7B, Aradu.Z19MI, Aradu.Z41UQ, Aradu.Z4K97, Aradu.Z57DK, Aradu.Z6HVH,
Aradu.Z796C, Aradu.Z7FZQ, Aradu.Z89VJ, Aradu.ZA47A, Aradu.ZC7YH, Aradu.ZD4XA, Aradu.ZMZ1U, Aradu.ZP2JX, Aradu.ZSH04, Aradu.ZSI1P, Aradu.ZTY0U, Aradu.ZV9C0, Aradu.ZYM24

Regulon: Aradu.WIT0W targets
